Nitrogen metabolism in Cryptococcus deneoformans JEC21

Class: Energy metabolism. Proteins placed by automatic annotation (unreviewed entries).

Member: glutamate synthase (NADH) (EC 1.4.1.14). Genes: CNJ02910 (Q5KA63)
  2 L-glutamate + NAD(+) = L-glutamine + 2-oxoglutarate + NADH + H(+) [RHEA:13753]
